# Monobactam biosynthesis - Dehalogenimonas formicexedens
KEGG pathway dfo00261
Organism: Dehalogenimonas formicexedens (Prokaryotes > Bacteria > Chloroflexota > Dehalogenimonas)
Genes are placed on KEGG's reference pathway by orthology. The organism may not use every step.
Class: Metabolism > Biosynthesis of other secondary metabolites

Reactions
L-Aspartate => 4-Phospho-L-aspartate. ATP + L-Aspartate <=> ADP + 4-Phospho-L-aspartate (R00480, EC 2.7.2.4). Catalysed by aspartate kinase: lysC (Dform_00035).
Pyruvate + L-Aspartate 4-semialdehyde => (2S,4S)-4-Hydroxy-2,3,4,5-tetrahydrodipicolinate. L-Aspartate 4-semialdehyde + Pyruvate <=> (2S,4S)-4-Hydroxy-2,3,4,5-tetrahydrodipicolinate + H2O (R10147, EC 4.3.3.7). Catalysed by 4-hydroxy-tetrahydrodipicolinate synthase: dapA (Dform_01188).
(2S,4S)-4-Hydroxy-2,3,4,5-tetrahydrodipicolinate => 2,3,4,5-Tetrahydrodipicolinate. 2,3,4,5-Tetrahydrodipicolinate + NAD+ + H2O <=> (2S,4S)-4-Hydroxy-2,3,4,5-tetrahydrodipicolinate + NADH + H+ (R04198, EC 1.17.1.8). Catalysed by 4-hydroxy-tetrahydrodipicolinate reductase: dapB (Dform_01186).
(2S,4S)-4-Hydroxy-2,3,4,5-tetrahydrodipicolinate => 2,3,4,5-Tetrahydrodipicolinate. 2,3,4,5-Tetrahydrodipicolinate + NADP+ + H2O <=> (2S,4S)-4-Hydroxy-2,3,4,5-tetrahydrodipicolinate + NADPH + H+ (R04199, EC 1.17.1.8). Catalysed by 4-hydroxy-tetrahydrodipicolinate reductase: dapB.

Other genes on the map
asd (Dform_01187): aspartate-semialdehyde dehydrogenase [K00133; EC 1.2.1.11]
